A KEGG organism pathway
Organism: Salinimonas sediminis (Prokaryotes > Bacteria > other Gammaproteobacteria > Salinimonas)
Projected from a reference pathway through KEGG orthologs, so not all of it need apply to this organism.

Reactions:
* Daidzin => Daidzein. Daidzin + H2O <=> Daidzein + beta-D-Glucose (R13051, EC 3.2.1.21). Catalysed by beta-glucosidase: D0Y50_18220, D0Y50_18625.
* Genistin => Genistein. Genistin + H2O <=> Genistein + beta-D-Glucose (R13052, EC 3.2.1.21). Catalysed by beta-glucosidase: D0Y50_18220, D0Y50_18625.
* Isoquercitrin => Quercetin. Isoquercitrin + H2O <=> Quercetin + beta-D-Glucose (R13065, EC 3.2.1.21). Catalysed by beta-glucosidase: D0Y50_18220, D0Y50_18625.
* Naringenin 7-O-beta-D-glucoside => Naringenin. Naringenin 7-O-beta-D-glucoside + H2O <=> Naringenin + beta-D-Glucose (R13081, EC 3.2.1.21). Catalysed by beta-glucosidase: D0Y50_18220, D0Y50_18625.

This pathway is Degradation of flavonoids - Salinimonas sediminis.
KEGG pathway salm00946
Class: Metabolism > Biosynthesis of other secondary metabolites
